A KEGG organism pathway
Organism: Mycolicibacterium chitae (Prokaryotes > Bacteria > Actinomycetota > Mycolicibacterium)
The steps and any description are KEGG's general ones. This genome's genes are matched to them by orthology.

Reactions
- D-Arginine => D-Ornithine. D-Arginine + H2O <=> D-Ornithine + Urea (R02458, EC 3.5.3.10). Catalysed by guanidinobutyrase / D-arginase: speB_1 (MCHIJ_05070), speB_2 (MCHIJ_14350), speB_3 (MCHIJ_24790).
- L-Alanine <=> D-Alanine (R00401, EC 5.1.1.1). Catalysed by alanine racemase: alr (MCHIJ_52150).
- D-Alanine => D-Alanyl-D-alanine. ATP + 2 D-Alanine <=> ADP + Orthophosphate + D-Alanyl-D-alanine (R01150, EC 6.3.2.4). Catalysed by D-alanine-D-alanine ligase: ddl (MCHIJ_45810).
- D-Glutamine => D-Glutamate. D-Glutamine + H2O <=> D-Glutamate + Ammonia (R01579, EC 3.5.1.2). Catalysed by glutaminase: MCHIJ_28160, glsA (MCHIJ_05130); phosphoribosylformylglycinamidine synthase subunit PurQ / glutaminase: purQ (MCHIJ_21580).
- D-Glutamate => UDP-N-acetylmuramoyl-L-alanyl-D-glutamate. ATP + UDP-N-acetylmuramoyl-L-alanine + D-Glutamate <=> ADP + Orthophosphate + UDP-N-acetylmuramoyl-L-alanyl-D-glutamate (R02783, EC 6.3.2.9). Catalysed by UDP-N-acetylmuramoylalanine--D-glutamate ligase: murD (MCHIJ_34690).
- N-Acetyl-D-glutamate <=> N-Acetyl-L-glutamate (R13097, EC 5.1.1.25). Catalysed by L-Ala-D/L-Glu epimerase / N-acetyl-D-glutamate racemase: MCHIJ_49620.
- L-Glutamate <=> D-Glutamate (R00260, EC 5.1.1.3). Catalysed by glutamate racemase: murI (MCHIJ_28360).
- D-Phenylalanine => Phenylpyruvate. D-Phenylalanine + H2O + Quinone <=> Phenylpyruvate + Ammonia + Hydroquinone (R01374, EC 1.4.5.1). Catalysed by D-amino-acid dehydrogenase: MCHIJ_32040.
- LL-2,6-Diaminoheptanedioate <=> meso-2,6-Diaminoheptanedioate (R02735, EC 5.1.1.7). Catalysed by diaminopimelate epimerase: dapF (MCHIJ_43910).
- meso-2,6-Diaminoheptanedioate => L-Lysine. meso-2,6-Diaminoheptanedioate <=> L-Lysine + CO2 (R00451, EC 4.1.1.20). Catalysed by diaminopimelate decarboxylase: lysA (MCHIJ_27900).

Name of this pathway: D-Amino acid metabolism - Mycolicibacterium chitae
KEGG pathway mcht00470
Class: Metabolism > Metabolism of other amino acids
